LPS core biosynthesis in Prevotella heparinolytica

Class: Bacterial outer membrane biogenesis. Proteins placed by automatic annotation (unreviewed entries).

Member: lipid IVA 3-deoxy-D-manno-octulosonic acid transferase (EC 2.4.99.12). Genes: EII33_00725 (A0A3P2AFF8)
  lipid IVA (E. coli) + CMP-3-deoxy-beta-D-manno-octulosonate = alpha-Kdo-(2->6)-lipid IVA (E. coli) + CMP + H(+) [RHEA:28066]
